Chorismate biosynthesis in Enemella dayhoffiae

Class: Metabolic intermediate biosynthesis. Proteins placed by automatic annotation (unreviewed entries).

Sub-pathway: chorismate from D-erythrose 4-phosphate and phosphoenolpyruvate
Step 1 of 7: 3-deoxy-7-phosphoheptulonate synthase (EC 2.5.1.54). Genes: CGZ93_02710 (A0A255HA32)
  D-erythrose 4-phosphate + phosphoenolpyruvate + H2O = 7-phospho-2-dehydro-3-deoxy-D-arabino-heptonate + phosphate [RHEA:14717]
Step 2 of 7: 3-dehydroquinate synthase (EC 4.2.3.4). Genes: aroB (CGZ93_04100, A0A255H9H1)
  7-phospho-2-dehydro-3-deoxy-D-arabino-heptonate = 3-dehydroquinate + phosphate [RHEA:21968]
Step 3 of 7: 3-dehydroquinate dehydratase (EC 4.2.1.10). Genes: aroQ (CGZ93_17690, A0A255GTX3)
  3-dehydroquinate = 3-dehydroshikimate + H2O [RHEA:21096]
Step 5 of 7: shikimate kinase (EC 2.7.1.71). Genes: aroK (CGZ93_04105, A0A255HA14)
  shikimate + ATP = 3-phosphoshikimate + ADP + H(+) [RHEA:13121]
Step 6 of 7: 3-phosphoshikimate 1-carboxyvinyltransferase (EC 2.5.1.19). Genes: aroA (CGZ93_13355, A0A255GUV1)
  3-phosphoshikimate + phosphoenolpyruvate = 5-O-(1-carboxyvinyl)-3-phosphoshikimate + phosphate [RHEA:21256]
Step 7 of 7: chorismate synthase (EC 4.2.3.5). Genes: aroC (CGZ93_04110, A0A255HBB5)
  5-O-(1-carboxyvinyl)-3-phosphoshikimate = chorismate + phosphate [RHEA:21020]
